A KEGG organism pathway
Organism: Solanum lycopersicum (tomato) (Eukaryotes > Plants > Eudicots > Nightshade family)
Derived from the reference map by orthology, which does not show that the pathway is active here.

[Interactions and regulation (reference wiring, genes placed by orthology)]
The complex of PHYB1 + 101267355 [PIF3] induces expression of 101261662 [LHY].
101261662 [LHY] represses expression of 101259425 [TOC1]/101259163 [TOC1] and TCP14/TCP15.
101259425 [TOC1]/101259163 [TOC1] inhibits TCP14/TCP15.
101259425 [TOC1]/101259163 [TOC1] represses expression of 101255788 [GI]/101258346 [GI].
101267355 [PIF3] binds PHYB1.
101268174 [ELF3] group (101268174 [ELF3], 101265040 [ELF3], 101267430 [ELF3], 101245619 [ELF3]) inhibits PHYB1.
PHYB1 changes state to PHYB1.
101254785 [PRR7]/101249224 [PRR7] represses expression of 101261662 [LHY].
101250283 [PRR5]/101262866 [PRR5] represses expression of 101261662 [LHY].
phyA changes state to phyA.
101267355 [PIF3] binds phyA.
CRY1a/Cry1b/CRY2 inhibits the complex of COP1/101249698 [RFWD2]/101259391 [RFWD2] + 101268174 [ELF3] group and the complex of COP1/101249698 [RFWD2]/101259391 [RFWD2] + 101249027 [SPA1_2] group (101249027 [SPA1_2], 101263834 [SPA1_2], 101249991 [SPA3_4], 101256107 [SPA3_4]).
The complex of COP1/101249698 [RFWD2]/101259391 [RFWD2] + 101249027 [SPA1_2] group inhibits HY5 by ubiquitination.
The complex of COP1/101249698 [RFWD2]/101259391 [RFWD2] + 101268174 [ELF3] group inhibits 101255788 [GI]/101258346 [GI] by ubiquitination.
101255788 [GI]/101258346 [GI] activates the complex of 101256908 [FKF1] + 101255788 [GI]/101258346 [GI] and the complex of 101262932 [ZTL] + 101255788 [GI]/101258346 [GI].
The complex of 101262932 [ZTL] + 101255788 [GI]/101258346 [GI] inhibits 101259425 [TOC1]/101259163 [TOC1] by ubiquitination.

[Genes]
PHYB1 (101262847): phytochrome B1 [K12121]
phyA (544176): Phytochrome A [K12120]
101267355: transcription factor PIF3 isoform X1 [K12126]
101268174: protein EARLY FLOWERING 3 [K12125]
101265040: ELF3-like protein 2 isoform X1 [K12125]
101267430: protein EARLY FLOWERING 3 [K12125]
101245619: protein HEADING DATE 3B-like [K12125]
101254785: two-component response regulator-like PRR37 [K12129]
101249224: two-component response regulator-like PRR73 [K12129]
101250283: two-component response regulator-like APRR5 [K12130]
101262866: two-component response regulator-like APRR9 isoform X1 [K12130]
101261662: protein LHY isoform X2 [K12133]
101246108: casein kinase II subunit alpha [K03097; EC 2.7.11.1]
101256338: casein kinase II subunit alpha-1 [K03097; EC 2.7.11.1]
101244750: casein kinase II subunit alpha-2 [K03097; EC 2.7.11.1]
101249856: putative casein kinase II subunit beta-4 isoform X1 [K03115]
101245655: putative casein kinase II subunit beta-4 isoform X1 [K03115]
101257119: putative casein kinase II subunit beta-4 [K03115]
101246833: casein kinase II subunit beta-3 isoform X1 [K03115]
TCP14 (100736457): TCP transcription factor 14 [K16221]
TCP15 (100736520): TCP transcription factor 15 [K16221]
101259425: two-component response regulator-like APRR1 [K12127]
101259163: two-component response regulator-like APRR1 [K12127]
101262932: adagio protein 1 [K12115]
101255788: protein GIGANTEA [K12124]
101258346: protein GIGANTEA-like isoform X4 [K12124]
CHS1 (778294): chalcone synthase 1 [K00660; EC 2.3.1.74]
101245061: chalcone synthase B [K00660; EC 2.3.1.74]
101266107: chalcone synthase J-like [K00660; EC 2.3.1.74]
CHS2 (778295): chalcone synthase 2 [K00660; EC 2.3.1.74]
101263032: LOW QUALITY PROTEIN: chalcone synthase J [K00660; EC 2.3.1.74]
CRY1a (544219): cryptochrome 1 [K12118]
Cry1b (543688): cryptochrome 1b [K12118]
CRY2 (543596): cryptochrome 2 [K12119]
101249698: E3 ubiquitin-protein ligase COP1-like isoform X1 [K10143; EC 2.3.2.27]
101259391: WD repeat-containing protein RUP2 [K10143; EC 2.3.2.27]
COP1 (543547): putative E3 ubiquitin-protein ligase COP1 [K10143; EC 2.3.2.27]
101256908: adagio protein 3 [K12116]
SFT (101246029): protein single flower truss [K16223]
101249027: protein SUPPRESSOR OF PHYA-105 1-like isoform X1 [K16240]
101263834: protein SPA1-RELATED 2 isoform X1 [K16240]
101249991: protein SPA1-RELATED 4-like isoform X1 [K26557]
101256107: protein SPA1-RELATED 4-like isoform X1 [K26557]
HY5 (543733): transcription factor HY5 [K16241]

This pathway is Circadian rhythm - plant - Solanum lycopersicum (tomato).
KEGG pathway sly04712
Class: Organismal Systems > Environmental adaptation

The circadian system is an endogenous rhythm with the period of about 24 hours to provide temporal organization of biological activity. In Arabidopsis the circadian oscillator at the core of this system is composed of the interlocked feedback loop formed by the major transcriptional factors CCA1 (circadian clock associated), LHY (late elongated hypocotyl) and TOC1 (timing of cab), a pseudo response regulator (PRR). The morning-expressed CCA1/LHY Myb transcription factors suppress TOC1 expression by binding to its promoter. Moreover, CCA1/LHY activates the expression of PRR7/9 in the morning and then PRR7/9 repress the transcription of CCA1/LHY during the rest of the day. By contrast, the evening-expressed TOC1 activates the expression of CCA1/LHY.
